Ascorbate and aldarate metabolism - Octadecabacter arcticus
KEGG pathway oar00053
Organism: Octadecabacter arcticus (Prokaryotes > Bacteria > Alphaproteobacteria > Octadecabacter)
Genes are placed on KEGG's reference pathway by orthology. The organism may not use every step.
Class: Metabolism > Carbohydrate metabolism

[UDP-GlcA/GalA biosynthesis, UDP-Glc => UDP-GlcA => UDP-GalA (module M00999, complete in this genome)]
1) UDP-glucose => UDP-glucuronate. UDP-glucose + H2O + 2 NAD+ <=> UDP-glucuronate + 2 NADH + 2 H+ (R00286, EC 1.1.1.22). Catalysed by UDPglucose 6-dehydrogenase: ugd (OA238_c41330).
2) UDP-glucuronate <=> UDP-D-galacturonate (R01385, EC 5.1.3.6). Catalysed by UDP-glucuronate 4-epimerase: lspL (OA238_c41340).

[Further reactions]
  L-Galactose => L-Galactono-1,4-lactone. L-Galactose + NAD+ <=> L-Galactono-1,4-lactone + NADH + H+ (R07675, EC 1.1.1.122). Catalysed by D-threo-aldose 1-dehydrogenase: pld1 (OA238_c17010), pld2 (OA238_c17920), pld3 (OA238_c24200).
  D-Glucuronolactone <=> D-Glucarate. D-Glucuronolactone + NAD+ + 2 H2O <=> D-Glucarate + NADH + H+ (R02957, EC 1.2.1.3). Catalysed by aldehyde dehydrogenase (NAD+): OA238_c31390, OA238_c34210, OA238_c35010, OA238_c44970, OA238_c47800.
  2,5-Dioxopentanoate <=> 2-Oxoglutarate. 2,5-Dioxopentanoate + NADP+ + H2O <=> 2-Oxoglutarate + NADPH + H+ (R00264, EC 1.2.1.26, 1.2.1.3). Catalysed by aldehyde dehydrogenase (NAD+): OA238_c31390, OA238_c34210, OA238_c35010, OA238_c44970, OA238_c47800; 2,5-dioxopentanoate dehydrogenase: OA238_c12540.
  L-Lyxonate => 2-Dehydro-3-deoxy-L-arabinonate. L-Lyxonate <=> 2-Dehydro-3-deoxy-L-arabinonate + H2O (R12761, EC 4.2.1.176). Catalysed by L-lyxonate dehydratase: OA238_c12500.
  2-Dehydro-3-deoxy-L-arabinonate <=> 2,5-Dioxopentanoate. 2-Dehydro-3-deoxy-L-arabinonate <=> 2,5-Dioxopentanoate + H2O (R02278, EC 4.2.1.43). Catalysed by 2-keto-3-deoxy-L-arabinonate dehydratase: OA238_c12510.
  D-Galacturonate => D-Galactaro-1,5-lactone. D-Galacturonate + NAD+ <=> D-Galactaro-1,5-lactone + NADH + H+ (R10841, EC 1.1.1.203). Catalysed by uronate dehydrogenase: OA238_c34970.
  D-Galactaro-1,4-lactone <=> 5-Dehydro-4-deoxy-D-glucarate (R10847, EC 5.5.1.27). Catalysed by D-galactarolactone cycloisomerase: OA238_c47540, OA238_c47610.
  L-Arabinonate <=> 2-Dehydro-3-deoxy-L-arabinonate. L-Arabinonate <=> 2-Dehydro-3-deoxy-L-arabinonate + H2O (R02522, EC 4.2.1.25). Catalysed by L-arabonate dehydrase: ilvD3 (OA238_c24300), ilvD2 (OA238_c48530).
  3-Dehydro-L-gulonate => 3-Dehydro-L-gulonate 6-phosphate. 3-Dehydro-L-gulonate + ATP <=> 3-Dehydro-L-gulonate 6-phosphate + ADP (R07127, EC 2.7.1.53). Catalysed by L-xylulokinase: OA238_c42230.

[Compounds on the reference map, across all species]
Pyruvate; 2-Oxoglutarate; UDP-glucose; Ascorbate; GDP-mannose; myo-Inositol; UDP-glucuronate; D-Glucuronate; D-Arabinose; D-Xylulose 5-phosphate; L-Arabinose; D-Galacturonate; 2,5-Dioxopentanoate; L-Arabinonate; D-Tagaturonate; UDP-D-galacturonate; 3-Dehydro-L-gulonate; D-Arabinono-1,4-lactone; 5-Dehydro-4-deoxy-D-glucarate; 2-Dehydro-3-deoxy-L-arabinonate; L-Gulonate; D-Glucarate; D-Arabinonate; D-Galactarate; L-Gulono-1,4-lactone; Monodehydroascorbate; L-Ribulose 5-phosphate; L-Arabinono-1,4-lactone; L-Galactono-1,4-lactone; 2-Hydroxy-3-oxopropanoate; Threonate; L-Galactose; GDP-L-galactose; D-Glucuronolactone; beta-D-Glucuronoside; 3-Dehydro-L-threonate; L-xylo-Hexulonolactone; L-Xylulose 5-phosphate; 2-Dehydro-3-deoxy-D-xylonate; 2-Dehydro-3-deoxy-D-glucarate; 1-Phospho-alpha-D-galacturonate; (4R,5S)-4,5,6-Trihydroxy-2,3-dioxohexanoate; D-Glucuronate 1-phosphate; L-Xylonate; L-Lyxonate; Dehydroascorbate; Dehydro-D-arabinono-1,4-lactone; 3-Dehydro-L-gulonate 6-phosphate; L-Gulose; L-Gulose 1-phosphate; GDP-L-gulose; beta-L-Galactose 1-phosphate; L-Galactonate; L-Ascorbate 6-phosphate; D-Galactaro-1,5-lactone; D-Galactaro-1,4-lactone; L-Galactono-1,5-lactone

[Modules complete in this genome]
  UDP-GlcA/GalA biosynthesis, UDP-Glc => UDP-GlcA => UDP-GalA (M00999)

[Related pathways]
  Citrate cycle (TCA cycle); Pentose and glucuronate interconversions; Fructose and mannose metabolism; Amino sugar and nucleotide sugar metabolism; Glyoxylate and dicarboxylate metabolism
